CoA synthesis in Borkfalkia ceftriaxoniphila HDS1380
Subsystem of AGORA2 Borkfalkia ceftriaxoniphila HDS1380, a genome-scale metabolic model of Borkfalkia ceftriaxoniphila HDS1380, version 2.01. It holds 7 reactions and 5 genes.

- apoprotein + CoA => acyl carrier protein + H+ + adenosine 3,5-bismonophosphate(4-) in the cytosol. acyl-carrier protein synthase (EC 2.7.8.7), no gene assigned. MetaNetX MNXR81542.
- 2-Dehydropantoate + H+ + NADPH <=> NADP+ + (R)-Pantoate in the cytosol. 2 dehydropantoate 2 reductase (EC 1.1.1.169), encoded by Candidatus_Borkfalki_ceftriaxoniphila_HDS1380.RAST.CDS.1873 or Candidatus_Borkfalki_ceftriaxoniphila_HDS1380.RAST.CDS.325. MetaNetX MNXR1788.
- ATP + (R)-Pantothenate => D-4-Phosphopantothenate + ADP + H+ in the cytosol. Pantothenate Kinase (EC 2.7.1.33), encoded by Candidatus_Borkfalki_ceftriaxoniphila_HDS1380.RAST.CDS.2137. Rhea 16376; KEGG R03018; MetaNetX MNXR103050.
- D-4-Phosphopantothenate + ATP + L-cysteine => N-((R)-4-Phosphopantothenoyl)-L-cysteine + AMP + H+ + Diphosphate in the cytosol. Phosphopantothenate-Cysteine Ligase (EC 6.3.2.-, 6.3.2.5), no gene assigned. Rhea 25159; KEGG R04230; MetaNetX MNXR103120.
- N-((R)-4-Phosphopantothenoyl)-L-cysteine + H+ => CO2 + Pantetheine 4-phosphate in the cytosol. Phosphopantothenoylcysteine Decarboxylase (EC 4.1.1.36), no gene assigned. Rhea 16796; KEGG R03269; MetaNetX MNXR103098.
- ATP + H+ + Pantetheine 4-phosphate => Dephospho-CoA + Diphosphate in the cytosol. Phosphopantetheine Adenylyltransferase (Ec 2.7.7.3), encoded by Candidatus_Borkfalki_ceftriaxoniphila_HDS1380.RAST.CDS.2185. MetaNetX MNXR4514.
- ATP + Dephospho-CoA => ADP + CoA + H+ in the cytosol. Dephospho Coenzyme A Kinase (EC 2.7.1.24), encoded by Candidatus_Borkfalki_ceftriaxoniphila_HDS1380.RAST.CDS.2346. Rhea 18248; KEGG R00130; MetaNetX MNXR97762.